Protein biosynthesis > translation initiation > Pre-Initiation Complex (PIC) module > eIF3 mRNA-to-PIC binding complex > component eIF3c
Oropetium thomaeum, MapMan bin assignment (PLAZA 5.0)

Identifier: 17.4.1.3.3
Parent bin: Protein biosynthesis > translation initiation > Pre-Initiation Complex (PIC) module > eIF3 mRNA-to-PIC binding complex

Genes assigned to this bin (3):
- Ot_Chr2_gn32337
- Ot_Chr1_g21696
- Ot_Chr3_g12463
